One subsystem of EMBL GEMs Oceanisphaera psychrotolerans LAM WHM ZC, a genome-scale metabolic model of Oceanisphaera psychrotolerans LAM WHM ZC: 11 reactions and 8 genes.
The model file names no subsystems; reactions are grouped by the subsystem or pathway that their identifiers have in BiGG, VMH, KEGG or MetaCyc, so a group may be only a fragment of its pathway.

reaction | equation | compartment | EC | gene rule | PMID
Benzoate 1,2-dioxygenase | H+ + NADH + O2 + Benzoate => NAD+ + Cis-1,2-Dihydroxycyclohexa-3,5-diene-1-carboxylate | cytosol | 1.14.12.10 | (WP_071473925.1 and WP_071473926.1) or (WP_071473924.1 and WP_071473925.1 and WP_071473926.1) | -
1,2-dihydrodihydroxybenzoate dehydrogenase | NAD+ + Cis-1,2-Dihydroxycyclohexa-3,5-diene-1-carboxylate => CO2 + NADH + Catechol | cytosol | 1.3.1.25 | WP_071473927.1 | -
Catechol 1,2-dioxygenase; | O2 + Catechol => 2 H+ + Cis,cis-Muconate | cytosol | 1.13.11.1 | - | -
Muconate cycloisomerase | H+ + Cis,cis-Muconate <=> Mucolactone | cytosol | 5.5.1.1 | WP_071473073.1 | -
Mucolactone isomerase | Mucolactone <=> 5-Oxo-4,5-dihydrofuran-2-acetate | cytosol | 5.3.3.4 | WP_071473923.1 | -
3-oxoadipate enol-lactone hydrolase | H2O + 5-Oxo-4,5-dihydrofuran-2-acetate => H+ + 3-Oxoadipate | cytosol | 3.1.1.24 | WP_071473918.1 | -
3-oxoadipate CoA-transferase | Succinyl-CoA + 3-Oxoadipate => 3-Oxoadipyl-CoA + Succinate | cytosol | 2.8.3.6 | - | -
Dehydroshikimate dehydratase | 3-Dehydroshikimate => H2O + 3,4-Dihydroxybenzoate | cytosol | 4.2.1.118 | - | -
Protocatechuate 3 4 dioxygenase | O2 + 3,4-Dihydroxybenzoate => 2 H+ + Cis,cis-Butadiene-1,2,4-tricarboxylate | cytosol | 1.13.11.3 | - | -
MUCCY kt | H+ + Cis,cis-Butadiene-1,2,4-tricarboxylate => 4-Carboxymuconolactone | cytosol | 5.5.1.2 | WP_071472807.1 | -
4CMLCL kt | H+ + 4-Carboxymuconolactone => CO2 + 5-Oxo-4,5-dihydrofuran-2-acetate | cytosol | 4.1.1.44 | - | -

Subsystem: Aromatic Compounds Degradation, B Ketoadipate pathway